Lipoprotein biosynthesis (signal peptide cleavage) in Rhodococcus koreensis

Class: Protein modification. Proteins placed by automatic annotation (unreviewed entries).

Other members. Genes: lspA (SAMN04490239_8408, A0A1H5AXF3)
